Drug metabolism - other enzymes - Aedes aegypti (yellow fever mosquito)
KEGG pathway aag00983
Organism: Aedes aegypti (yellow fever mosquito) (Eukaryotes > Animals > Insects > Diptera)
Genes are placed on KEGG's reference pathway by orthology. The organism may not use every step.
Class: Metabolism > Xenobiotics biodegradation and metabolism

## Reactions
5'-Deoxy-5-fluorocytidine => Doxifluridine (JP19/INN). 5'-Deoxy-5-fluorocytidine + H2O <=> 5'-Deoxy-5-fluorouridine + Ammonia (R08221, EC 3.5.4.5). Catalysed by cytidine deaminase: 110680422, 5568079.
Fluorouracil (JP19/USP/INN) => 5,6-Dihydro-5-fluorouracil. 5-FU + NADPH + H+ <=> 5,6-Dihydro-5-fluorouracil + NADP+ (R08226, EC 1.3.1.2). Catalysed by dihydropyrimidine dehydrogenase (NADP+): su(r) (5573038).
5,6-Dihydro-5-fluorouracil => alpha-Fluoro-beta-ureidopropionic acid. 5,6-Dihydro-5-fluorouracil + H2O <=> alpha-Fluoro-beta-ureidopropionic acid (R08227, EC 3.5.2.2). Catalysed by dihydropyrimidinase: CRMP (5569430).
alpha-Fluoro-beta-ureidopropionic acid => alpha-Fluoro-beta-alanine. alpha-Fluoro-beta-ureidopropionic acid + H2O <=> alpha-Fluoro-beta-alanine + CO2 + Ammonia (R08228, EC 3.5.1.6). Catalysed by beta-ureidopropionase: 5573103.
Fluorouracil (JP19/USP/INN) <=> 5-Fluorouridine. 5-FU + alpha-D-Ribose 1-phosphate <=> 5-Fluorouridine + Orthophosphate (R08229, EC 2.4.2.3). Catalysed by uridine phosphorylase: 5567097.
5-Fluorouridine => 5-Fluorouridine monophosphate. 5-Fluorouridine + ATP <=> 5-Fluorouridine monophosphate + ADP (R08232, EC 2.7.1.48). Catalysed by uridine kinase: Uck (5571454), l(2)k01209 (5574636).
5-Fluorouridine monophosphate => 5-Fluorouridine diphosphate. ATP + 5-Fluorouridine monophosphate <=> ADP + 5-Fluorouridine diphosphate (R11891, EC 2.7.4.14). Catalysed by UMP-CMP kinase: Dak1 (5570159).
5-Fluorouridine diphosphate => 5-Fluorodeoxyuridine diphosphate. 5-Fluorodeoxyuridine diphosphate + Thioredoxin disulfide + H2O <=> 5-Fluorouridine diphosphate + Thioredoxin (R11893, EC 1.17.4.1). Catalysed by ribonucleoside-diphosphate reductase subunit M1: 110680439, 5573651; ribonucleoside-diphosphate reductase subunit M2: 23687795, 5573705.
5-Fluorodeoxyuridine diphosphate => 5-Fluorodeoxyuridine triphosphate. ATP + 5-Fluorodeoxyuridine diphosphate <=> ADP + 5-Fluorodeoxyuridine triphosphate (R11895, EC 2.7.4.6). Catalysed by nucleoside-diphosphate kinase: 110676297, nmdyn-D6 (5564110), nmdyn-D7 (5574391), 5576170.
5-Fluorodeoxyuridine triphosphate => 5-Fluorodeoxyuridine monophosphate. 5-Fluorodeoxyuridine triphosphate + H2O <=> 5-Fluorodeoxyuridine monophosphate + Diphosphate (R11896, EC 3.6.1.23). Catalysed by dUTP diphosphatase: dUTPase (5576571).
5-Fluorodeoxyuridine monophosphate => 5-Fluorodeoxyuridine diphosphate. ATP + 5-Fluorodeoxyuridine monophosphate <=> ADP + 5-Fluorodeoxyuridine diphosphate (R11892, EC 2.7.4.14). Catalysed by UMP-CMP kinase: Dak1.
5-Fluorouridine diphosphate => 5-Fluorouridine triphosphate. ATP + 5-Fluorouridine diphosphate <=> ADP + 5-Fluorouridine triphosphate (R11894, EC 2.7.4.6). Catalysed by nucleoside-diphosphate kinase: 110676297, nmdyn-D6, nmdyn-D7, 5576170.
Fluorouracil (JP19/USP/INN) => 5-Fluorouridine monophosphate. 5-FU + 5-Phospho-alpha-D-ribose 1-diphosphate <=> 5-Fluorouridine monophosphate + Diphosphate (R08231, EC 2.4.2.10). Catalysed by uridine monophosphate synthetase: r-l (5574665).
Mercaptopurine (INN) => 6-Thiourate. 6-Mercaptopurine + 2 H2O + 2 Oxygen <=> 6-Thiourate + 2 Hydrogen peroxide (R08235, EC 1.17.3.2). Catalysed by xanthine dehydrogenase/oxidase: 23687731, 5564528, 5567568, 5573274, 5573280, 5573282, 5573294, 5573295, 5573296, 5573297, ry (5575671).
6-Thioinosine-5'-monophosphate => 6-Thioxanthine 5'-monophosphate. 6-Thioinosine-5'-monophosphate + NAD+ + H2O <=> 6-Thioxanthine 5'-monophosphate + NADH + H+ (R08240, EC 1.1.1.205). Catalysed by IMP dehydrogenase: ras (5571747).
6-Thioxanthine 5'-monophosphate => 6-Thioguanosine monophosphate. 6-Thioxanthine 5'-monophosphate + ATP + L-Glutamine + H2O <=> 6-Thioguanosine monophosphate + AMP + Diphosphate + L-Glutamate (R08244, EC 6.3.5.2). Catalysed by GMP synthase (glutamine-hydrolysing): bur (5572671).
6-Mercaptopurine ribonucleoside triphosphate => 6-Thioinosine-5'-monophosphate. 6-Mercaptopurine ribonucleoside triphosphate + H2O <=> 6-Thioinosine-5'-monophosphate + Diphosphate (R08243, EC 3.6.1.66). Catalysed by XTP/dITP diphosphohydrolase: 5570828.
Hepatotoxins => R-S-Glutathione. Hepatotoxins + Glutathione <=> R-S-Glutathione (R11905, EC 2.5.1.18). Catalysed by glutathione S-transferase: 110676851, 110676852, 110676853, 110676854, 110676855, 110676856, 110676857, 110676858, gfzf (110678069), 110681143, 23687505, 5563650, 5564405, 5568346, 5568347, 5568353, 5568354, GstD1 (5568355), GstD11 (5568358), 5568408, 5568410, 5569844, 5569847, 5569853, 5569856, 5569857, 5569858, 5569859, 5571381, 5571385, 5571386, 5572935, 5573455, 5573538, 5573540.
SN-38 => SN38 glucuronide. SN-38 + UDP-glucuronate <=> SN38 glucuronide + UDP (R08259, EC 2.4.1.17). Catalysed by glucuronosyltransferase: 110676362, 110676363, 110676364, 110676920, 5563935, 5563937, 5564273, 5565896, 5566062, 5567152, 5570357, 5570789, 5571019, 5571022, 5571109, 5571298, 5572427, 5572436, 5572439, 5575606, 5575669, 5576969, 5576970, 5576971, 5576972, 5576973.
SN38 glucuronide => SN-38. SN38 glucuronide + H2O <=> SN-38 + D-Glucuronate (R08260, EC 3.2.1.31). Catalysed by beta-glucuronidase: 23687932.
